Organism: Malus domestica
Source: MapMan bin assignment (PLAZA 5.0)

Genes assigned to this bin (5):
MD00G1070600 MD01G1083200 MD13G1264900 MD15G1144100 MD16G1265900

MapMan bin: Enzyme classification > EC_5 isomerases > EC_5.3 intramolecular oxidoreductase
Identifier: 50.5.3
Parent bin: Enzyme classification > EC_5 isomerases
